EMBL GEMs Mycoplasma iowae 695: Transport
Organism: Mycoplasma iowae 695
43 reactions and 16 genes.
The model file names no subsystems; reactions are grouped by the subsystem or pathway that their identifiers have in BiGG, VMH, KEGG or MetaCyc, so a group may be only a fragment of its pathway.

reaction | equation | compartment | EC | gene rule | PMID
3AMPt6: 3  AMP transport inout via proton symport | 3'-AMP [extracellular space] + H+ [extracellular space] ⇌ H+ [cytosol] + 3'-AMP [cytosol] | several | - | - | -
6PGCt6: 6 Phospho D gluconate transport inout via proton symport | H+ [extracellular space] + 6-Phospho-D-gluconate [extracellular space] ⇌ 6-Phospho-D-gluconate [cytosol] + H+ [cytosol] | several | - | - | -
ABZtex: 4 aminobenzoate extracellular to cytosol | 4-Aminobenzoate [extracellular space] ⇌ 4-Aminobenzoate [cytosol] | several | - | - | -
ACMANAt2: N acetyl D mannosamine proton symport | N-Acetyl-D-mannosamine [extracellular space] + H+ [extracellular space] → N-Acetyl-D-mannosamine [cytosol] + H+ [cytosol] | several | - | - | -
ARBTpts: Arbutin transport via PEPPyr PTS | Phosphoenolpyruvate [cytosol] + Arbutin [extracellular space] → Arbutin 6-phosphate [cytosol] + Pyruvate [cytosol] | several | - | - | -
ASPabc: L-aspartate transport via ABC system | ATP [cytosol] + H2O [cytosol] + L-Aspartate [extracellular space] → ADP [cytosol] + L-Aspartate [cytosol] + H+ [cytosol] + Phosphate [cytosol] | several | 3.6.3.21 | - | -
CA2abc1: Calcium efflux  via ABC system | ATP [cytosol] + Calcium [cytosol] + H2O [cytosol] → ADP [cytosol] + H+ [cytosol] + Phosphate [cytosol] + Calcium [extracellular space] | several | 3.6.3, 3.6.3.8 | WP_004025099.1 | -
CLt3r_2: Chloride transport via proton antiport (2:1) (periplasm) | H+ [cytosol] + 2 Chloride [extracellular space] ⇌ 2 Chloride [cytosol] + H+ [extracellular space] | several | - | - | -
COAt | CoA [extracellular space] ⇌ CoA [cytosol] | several | - | - | -
DDCAt2pp: Dodecanoate transport via proton symport | Dodecanoate (n-C12:0) [periplasm] + H+ [periplasm] → Dodecanoate (n-C12:0) [cytosol] + H+ [cytosol] | several | - | - | -
DIPEPabc15: Dipeptide transport via ABC system  cgly | ATP [cytosol] + H2O [cytosol] + Cys-Gly [extracellular space] → ADP [cytosol] + Cys-Gly [cytosol] + H+ [cytosol] + Phosphate [cytosol] | several | - | - | -
FOLt: Folate transport via proton simport | H+ [extracellular space] + Folate [extracellular space] ⇌ H+ [cytosol] + Folate [cytosol] | several | - | - | -
FRUpts: D-fructose transport via PEP:Pyr PTS | Phosphoenolpyruvate [cytosol] + D-Fructose [extracellular space] → D-Fructose 1-phosphate [cytosol] + Pyruvate [cytosol] | several | - | EXC57_RS02835 [WP_004025372_1] or (EXC57_RS04145 [WP_004024888_1] and WP_004024932.1 and EXC57_RS02835 [WP_004025372_1]) | -
GLCpts: D-glucose transport via PEP:Pyr PTS | Phosphoenolpyruvate [cytosol] + D-Glucose [extracellular space] → D-Glucose 6-phosphate [cytosol] + Pyruvate [cytosol] | several | - | EXC57_RS04115 [WP_004024882_1] and EXC57_RS04145 [WP_004024888_1] and WP_004024932.1 | -
GLNabc: L-glutamine transport via ABC system | ATP [cytosol] + H2O [cytosol] + L-Glutamine [extracellular space] → ADP [cytosol] + L-Glutamine [cytosol] + H+ [cytosol] + Phosphate [cytosol] | several | 3.6.3.21 | - | -
GLYBt2r: Glycine betaine transport via proton symport, reversible | Glycine betaine [extracellular space] + H+ [extracellular space] ⇌ Glycine betaine [cytosol] + H+ [cytosol] | several | - | - | -
HQNt6: Hydroquinone transport inout via proton symport | H+ [extracellular space] + Hydroquinone [extracellular space] ⇌ H+ [cytosol] + Hydroquinone [cytosol] | several | - | - | -
ILEt2r: L isoleucine reversible transport via proton symport | H+ [extracellular space] + L-Isoleucine [extracellular space] ⇌ H+ [cytosol] + L-Isoleucine [cytosol] | several | - | - | -
Kabc: Potassium ABC transporter | ATP [cytosol] + H2O [cytosol] + Potassium [extracellular space] → ADP [cytosol] + H+ [cytosol] + Potassium [cytosol] + Phosphate [cytosol] | several | 3.6.3.12 | kdpA [WP_004025024_1] and WP_004025025.1 and EXC57_RS04935 [WP_004025026_1] | -
LACpts: Lactose transport via PEP:Pyr PTS | Phosphoenolpyruvate [cytosol] + Lactose [extracellular space] → Pyruvate [cytosol] + Lactose-6-phosphate [cytosol] | several | - | - | -
LEUt2r: L leucine reversible transport via proton symport | H+ [extracellular space] + L-Leucine [extracellular space] ⇌ H+ [cytosol] + L-Leucine [cytosol] | several | - | - | -
METSRabc: L methionine R oxide transport via ABC system | ATP [cytosol] + H2O [cytosol] + L methionine R oxide [extracellular space] → ADP [cytosol] + H+ [cytosol] + Phosphate [cytosol] + L methionine R oxide [cytosol] | several | - | - | -
MG2abc: Magnesium transport via ABC system | ATP [cytosol] + H2O [cytosol] + Magnesium [extracellular space] → ADP [cytosol] + H+ [cytosol] + Magnesium [cytosol] + Phosphate [cytosol] | several | 3.6.3.2 | - | -
MNLpts: Mannitol transport via PEP:Pyr PTS | Phosphoenolpyruvate [cytosol] + D-Mannitol [extracellular space] → D-Mannitol 1-phosphate [cytosol] + Pyruvate [cytosol] | several | - | (WP_081463004.1 and WP_081463005.1) or (EXC57_RS04145 [WP_004024888_1] and WP_004024932.1 and EXC57_RS04720 [WP_004025337_1]) | -
MNt2: Manganese transport in via proton symport | H+ [extracellular space] + Mn2+ [extracellular space] → H+ [cytosol] + Mn2+ [cytosol] | several | - | - | -
OCDCAt2pp: Octadecanoate transport via proton symport | H+ [periplasm] + Octadecanoate (n-C18:0) [periplasm] → H+ [cytosol] + Octadecanoate (n-C18:0) [cytosol] | several | - | - | -
OCDCEAt2pp: Octadecenoate transport via proton symport | H+ [periplasm] + Octadecenoate (n-C18:1) [periplasm] → H+ [cytosol] + Octadecenoate (n-C18:1) [cytosol] | several | - | - | -
PROabc: L-proline transport via ABC system | ATP [cytosol] + H2O [cytosol] + L-Proline [extracellular space] → ADP [cytosol] + H+ [cytosol] + Phosphate [cytosol] + L-Proline [cytosol] | several | - | - | -
St: Sulfur diffusion | Sulfur [extracellular space] ⇌ Sulfur [cytosol] | several | - | none (spontaneous) | -
SUCCt2b: Succinate efflux via proton symport | H+ [cytosol] + Succinate [cytosol] → H+ [extracellular space] + Succinate [extracellular space] | several | - | dcuC [WP_004025432_1] | -
SULabc: Sulfate transport via ABC system | ATP [cytosol] + H2O [cytosol] + Sulfate [extracellular space] → ADP [cytosol] + H+ [cytosol] + Phosphate [cytosol] + Sulfate [cytosol] | several | 3.6.3.25 | - | -
THMDt2: Thymidine transport in via proton symport | H+ [extracellular space] + Thymidine [extracellular space] → H+ [cytosol] + Thymidine [cytosol] | several | - | - | -
TMPt6: TMP transport inout via proton symport | H+ [extracellular space] + Tmp [extracellular space] ⇌ H+ [cytosol] + Tmp [cytosol] | several | - | - | -
TRPt2r: L tryptophan reversible transport via proton symport | H+ [extracellular space] + L-Tryptophan [extracellular space] ⇌ H+ [cytosol] + L-Tryptophan [cytosol] | several | - | - | -
TTDCAt2pp: Tetradecanoate transport via proton symport | H+ [periplasm] + Tetradecanoate (n-C14:0) [periplasm] → H+ [cytosol] + Tetradecanoate (n-C14:0) [cytosol] | several | - | - | -
TYRt2r: L tyrosine reversible transport via proton symport | H+ [extracellular space] + L-Tyrosine [extracellular space] ⇌ H+ [cytosol] + L-Tyrosine [cytosol] | several | - | - | -
UMPt6: UMP transport in via proton symport | H+ [extracellular space] + UMP [extracellular space] ⇌ H+ [cytosol] + UMP [cytosol] | several | - | - | -
VALabc: L-valine transport via ABC system | ATP [cytosol] + H2O [cytosol] + L-Valine [extracellular space] → ADP [cytosol] + H+ [cytosol] + Phosphate [cytosol] + L-Valine [cytosol] | several | - | - | -
ZNabc: Zinc transport via ABC system | ATP [cytosol] + H2O [cytosol] + Zinc [extracellular space] → ADP [cytosol] + H+ [cytosol] + Phosphate [cytosol] + Zinc [cytosol] | several | 3.6.3.5 | - | -
COabc: Cobalt transport via ABC system | ATP [cytosol] + H2O [cytosol] + Co2+ [extracellular space] → ADP [cytosol] + Co2+ [cytosol] + H+ [cytosol] + Phosphate [cytosol] | several | - | EXC57_RS04805 [WP_004025354_1] and WP_004025355.1 and EXC57_RS04815 [WP_004025356_1] | -
COBALTt5: Cobalt (Co+2) transport via diffusion (extracellular to cytoplasm) | Co2+ [cytosol] ⇌ Co2+ [extracellular space] | several | - | - | -
Cuabc: Copper transport via ABC system | ATP [cytosol] + H2O [cytosol] + Cu2+ [extracellular space] → ADP [cytosol] + Cu2+ [cytosol] + H+ [cytosol] + Phosphate [cytosol] | several | 3.6.3.4 | - | -
Cut1: Copper export via ATPase | ATP [cytosol] + Cu2+ [cytosol] + H2O [cytosol] → ADP [cytosol] + H+ [cytosol] + Phosphate [cytosol] + Cu2+ [extracellular space] | several | 3.6.3.4 | WP_004025259.1 | -